Protein modification > phosphorylation > TKL protein kinase superfamily > receptor-like protein kinase (RLCK-V)
Oryza sativa ssp. japonica, MapMan bin assignment (PLAZA 5.0)

Identifier: 18.4.1.35
Parent bin: Protein modification > phosphorylation > TKL protein kinase superfamily

Genes assigned to this bin (12):
LOC4324601, LOC4329618, LOC4351277, LOC4326674, LOC4331464, LOC4326850, LOC4335864, LOC4349010, LOC4338900, LOC4349567, LOC4332136, LOC4326992
